LPS lipid A biosynthesis in Chitinophaga skermanii

Class: Bacterial outer membrane biogenesis. Proteins placed by automatic annotation (unreviewed entries).

Member: UDP-3-O-(3-hydroxymyristoyl)glucosamine N-acyltransferase (EC 2.3.1.191). Genes: lpxD (LX64_03080, A0A327QKH3)
  a UDP-3-O-[(3R)-3-hydroxyacyl]-alpha-D-glucosamine + a (3R)-hydroxyacyl-[ACP] = a UDP-2-N,3-O-bis[(3R)-3-hydroxyacyl]-alpha-D-glucosamine + holo-[ACP] + H(+) [RHEA:53836]
